Organism: Candidatus Rickettsiella isopodorum. Proteins placed by automatic annotation (unreviewed entries).

Sub-pathway: nicotinate D-ribonucleotide from nicotinate
Step 1 of 1: nicotinate phosphoribosyltransferase (EC 6.3.4.21). Genes: A1D18_00715 (A0A1J8NL17)
  5-phospho-alpha-D-ribose 1-diphosphate + nicotinate + ATP + H2O = nicotinate beta-D-ribonucleotide + ADP + phosphate + diphosphate [RHEA:36163]

Sub-pathway: deamido-NAD(+) from nicotinate D-ribonucleotide
Step 1 of 1: nicotinate-nucleotide adenylyltransferase (EC 2.7.7.18). Genes: nadD (A1D18_01695, A0A1J8NKF7)
  nicotinate beta-D-ribonucleotide + ATP + H(+) = deamido-NAD(+) + diphosphate [RHEA:22860]

Sub-pathway: NAD(+) from deamido-NAD(+) (L-Gln route)
Step 1 of 1: NAD(+) synthase (glutamine-hydrolyzing) (EC 6.3.5.1). Genes: nadE (A1D18_04650, A0A1J8NFP0)
  deamido-NAD(+) + L-glutamine + ATP + H2O = L-glutamate + AMP + diphosphate + NAD(+) + H(+) [RHEA:24384]

Pathway: NAD(+) biosynthesis (cofactor biosynthesis) in Candidatus Rickettsiella isopodorum.
